Pathway: Sulfur relay system - Klebsiella quasipneumoniae
KEGG pathway kqu04122
Organism: Klebsiella quasipneumoniae (Prokaryotes > Bacteria > Enterobacteria > Klebsiella)
Projected from a reference pathway through KEGG orthologs, so not all of it need apply to this organism.
Class: Genetic Information Processing > Folding, sorting and degradation

Interactions and regulation (reference wiring, genes placed by orthology)
- AVR78_23905 [iscS]/AVR78_21555 [iscS] activates AVR78_23850 [TST].
- AVR78_23905 [iscS]/AVR78_21555 [iscS] activates AVR78_03020 [tusA].
- AVR78_03020 [tusA] activates AVR78_02490 [tusD].
- AVR78_02490 [tusD] activates AVR78_02485 [tusC] and AVR78_13785 [tusE].
- AVR78_13785 [tusE] activates AVR78_14770 [mnmA] by binding.
- moaD binds AVR78_13025 [moeB].
- moaD activates moaE.
- AVR78_15450 [ynjE] is linked to AVR78_23905 [iscS]/AVR78_21555 [iscS] (relation type not given).
- AVR78_23905 [iscS]/AVR78_21555 [iscS] activates AVR78_13025 [moeB].
- AVR78_02480 [tusB] activates AVR78_02485 [tusC].
- AVR78_23905 [iscS]/AVR78_21555 [iscS] activates AVR78_10245 [thiI].
- AVR78_10245 [thiI] binds AVR78_05730 [thiF].
- AVR78_05725 [thiS] activates AVR78_05730 [thiF].

Genes
- AVR78_23905: IscS subfamily cysteine desulfurase [K04487; EC 2.8.1.7]
- AVR78_21555: cysteine desulfurase NifS [K04487; EC 2.8.1.7]
- AVR78_23850: 3-mercaptopyruvate sulfurtransferase [K01011; EC 2.8.1.1, 2.8.1.2]
- AVR78_03020: sulfurtransferase TusA [K04085; EC 2.8.1.-]
- AVR78_02480: sulfurtransferase TusB [K07237]
- AVR78_02485: sulfurtransferase TusC [K07236]
- AVR78_02490: sulfurtransferase TusD [K07235; EC 2.8.1.-]
- AVR78_13785: sulfurtransferase TusE [K11179; EC 2.8.1.-]
- AVR78_14770: tRNA 2-thiouridine(34) synthase MnmA [K00566; EC 2.8.1.13]
- moaE (AVR78_12780): molybdenum cofactor biosynthesis protein MoaE [K03635; EC 2.8.1.12]
- moaA (AVR78_12760): cyclic pyranopterin phosphate synthase [K03639; EC 4.1.99.22]
- moaD (AVR78_12775): molybdopterin synthase sulfur carrier subunit [K03636]
- AVR78_15450: sulfurtransferase [K21028; EC 2.8.1.11]
- AVR78_13025: molybdopterin-synthase adenylyltransferase MoeB [K21029; EC 2.7.7.80]
- AVR78_12770: molybdenum cofactor biosynthesis protein C [K03637; EC 4.6.1.17]
- AVR78_08240: molybdopterin adenylyltransferase [K03831; EC 2.7.7.75]
- AVR78_12765: molybdenum cofactor biosynthesis protein B [K03638; EC 2.7.7.75]
- AVR78_10245: tRNA 4-thiouridine(8) synthase ThiI [K03151; EC 2.8.1.4]
- AVR78_05725: sulfur carrier protein ThiS [K03154]
- AVR78_05730: thiazole biosynthesis adenylyltransferase ThiF [K03148; EC 2.7.7.73]
